Pathway: Polycomb repressive complex - Takifugu flavidus (sansaifugu)
KEGG pathway tfs03083
Organism: Takifugu flavidus (sansaifugu) (Eukaryotes > Animals > Fishes > other Teleostei)
Projected from a reference pathway through KEGG orthologs, so not all of it need apply to this organism.
Class: Genetic Information Processing > Chromosome

[Genes]
- skp1 (130537252): S-phase kinase-associated protein 1 [K03094]
- csnk2b (130518397): casein kinase II subunit beta [K03115]
- 130532671: casein kinase II subunit beta-like [K03115]
- max (130515833): protein max isoform X1 [K04453]
- 130539835: protein max-like [K04453]
- 130513241: LOW QUALITY PROTEIN: histone acetyltransferase p300-like [K04498; EC 2.3.1.48]
- ep300b (130514719): histone acetyltransferase p300 isoform X1 [K04498; EC 2.3.1.48]
- crebbpb (130515477): LOW QUALITY PROTEIN: CREB binding protein b [K04498; EC 2.3.1.48]
- crebbpa (130527579): CREB-binding protein isoform X1 [K04498; EC 2.3.1.48]
- 130530015: transcription factor Dp-1-like [K04683]
- 130513116: probable histone deacetylase 1-B [K06067; EC 3.5.1.98]
- 130515896: histone deacetylase 2 [K06067; EC 3.5.1.98]
- 130517972: probable histone deacetylase 1-B [K06067; EC 3.5.1.98]
- 130513328: ubiquitin-conjugating enzyme E2-17 kDa-like isoform X1 [K06689; EC 2.3.2.23]
- ube2d4 (130525303): ubiquitin-conjugating enzyme E2 D4 [K06689; EC 2.3.2.23]
- 130531496: ubiquitin-conjugating enzyme E2 2-like isoform X1 [K06689; EC 2.3.2.23]
- ube2d2 (130531576): ubiquitin-conjugating enzyme E2 D2 [K06689; EC 2.3.2.23]
- 130533448: ubiquitin-conjugating enzyme E2 D2-like [K06689; EC 2.3.2.23]
- bap1 (130524137): ubiquitin carboxyl-terminal hydrolase BAP1 [K08588; EC 3.4.19.12]
- yy1b (130515718): transcriptional repressor protein YY1b isoform X1 [K09201]
- yy1a (130540196): transcriptional repressor protein YY1a [K09201]
- 130516175: transcription factor E2F6-like [K09390]
- e2f6 (130516270): transcription factor E2F2 isoform X1 [K09390]
- foxk2b (130514806): forkhead box protein K2 [K09404]
- foxk1 (130526829): forkhead box protein K1 [K09404]
- 130538665: forkhead box protein K2-like isoform X1 [K09404]
- ogt.1 (130531104): UDP-N-acetylglucosamine--peptide N-acetylglucosaminyltransferase 110 kDa subunit isoform X1 [K09667; EC 2.4.1.255]
- kdm2bb (130517034): lysine-specific demethylase 2B isoform X1 [K10276; EC 1.14.11.27]
- kdm2ba (130525845): lysine (K)-specific demethylase 2Ba isoform X1 [K10276; EC 1.14.11.27]
- kdm2aa (130526981): lysine (K)-specific demethylase 2Aa isoform X1 [K10276; EC 1.14.11.27]
- kdm2ab (130530862): lysine-specific demethylase 2A [K10276; EC 1.14.11.27]
- rnf2 (130539304): E3 ubiquitin-protein ligase RING2 [K10695; EC 2.3.2.27]
- 130517406: LOW QUALITY PROTEIN: histone-binding protein RBBP7-like [K10752]
- 130539739: histone-binding protein RBBP4 [K10752]
- ezh2 (130513649): histone-lysine N-methyltransferase EZH2 [K11430; EC 2.1.1.356]
- cbx2 (130515187): chromobox protein homolog 2 [K11451]
- 130518359: chromobox protein homolog 2-like isoform X1 [K11451]
- cbx4 (130514898): E3 SUMO-protein ligase CBX4 [K11452; EC 2.3.2.-]
- 130527320: E3 SUMO-protein ligase CBX4-like isoform X1 [K11452; EC 2.3.2.-]
- cbx7a (130514724): chromobox homolog 7a isoform X1 [K11454]
- cbx7b (130540360): chromobox protein homolog 7 [K11454]
- cbx8a (130514909): chromobox protein homolog 8a isoform X1 [K11455]
- cbx8b (130527347): chromobox protein homolog 8b [K11455]
- 130528045: polyhomeotic-like protein 1 isoform X1 [K11456]
- phc1 (130532922): polyhomeotic-like protein 1 [K11456]
- phc2b (130524922): polyhomeotic-like protein 2b isoform X1 [K11457]
- phc3b (130513647): polyhomeotic-like protein 3 isoform X1 [K11458]
- phc3a (130538519): LOW QUALITY PROTEIN: polyhomeotic-like protein 3 [K11458]
- bmi1a (130513935): polycomb complex protein BMI-1-A [K11459]
- 130527905: polycomb complex protein BMI-1-like [K11460]
- 130519721: polycomb protein SCMH1 isoform X1 [K11461]
- eed (130522472): polycomb protein eed [K11462]
- 130514461: polycomb protein suz12-B-like isoform X1 [K11463]
- suz12b (130526731): polycomb protein suz12-B isoform X1 [K11463]
- scml2 (130513842): polycomb protein SCMH1 isoform X1 [K11465]
- 130528802: sex comb on midleg-like protein 2 isoform X1 [K11465]
- phf1 (130531989): PHD finger protein 1 [K11467]
- yaf2 (130519544): YY1-associated factor 2 isoform X1 [K11468]
- 130536785: YY1-associated factor 2-like [K11468]
- rybpb (130524427): RING1 and YY1-binding protein B [K11469]
- pcgf6 (130533471): polycomb group RING finger protein 6 [K11470]
- asxl1 (130529431): LOW QUALITY PROTEIN: putative Polycomb group protein ASXL1 [K11471]
- asxl2 (130539857): putative Polycomb group protein ASXL2 isoform X1 [K11471]
- jarid2b (130517939): protein Jumonji [K11478]
- 130522850: aurora kinase B-like [K11479; EC 2.7.11.1]
- 130531284: aurora kinase B-like [K11479; EC 2.7.11.1]
- aurkb (130531644): aurora kinase B [K11479; EC 2.7.11.1]
- mtf2 (130539444): metal-response element-binding transcription factor 2 isoform X1 [K11485]
- phf19 (130526501): PHD finger protein 19 isoform X1 [K11486]
- pcgf1 (130531566): polycomb group RING finger protein 1 isoform X1 [K11487]
- 130531487: polycomb group RING finger protein 3 isoform X1 [K11488]
- 130533964: polycomb group RING finger protein 5-B-like isoform X1 [K11489]
- cbx3a (130518165): chromobox protein homolog 3a [K11586]
- cbx3b (130532605): chromobox protein homolog 3b [K11586]
- dcaf7 (130515299): DDB1- and CUL4-associated factor 7 [K11805]
- usp7 (130514417): ubiquitin carboxyl-terminal hydrolase 7 isoform X1 [K11838; EC 3.4.19.12]
- usp45 (130531974): ubiquitin carboxyl-terminal hydrolase 45 isoform X1 [K11844; EC 3.4.19.12]
- usp16 (130534592): ubiquitin carboxyl-terminal hydrolase 16 isoform X1 [K11844; EC 3.4.19.12]
- tex10 (130533209): pre-rRNA-processing protein IPI1 [K14827]
- wdr5 (130516811): WD repeat-containing protein 5 [K14963]
- hcfc1a (130524527): host cell factor 1a isoform X1 [K14966]
- 130530286: host cell factor 1-like [K14966]
- ezh1 (130514975): histone-lysine N-methyltransferase EZH1 isoform X1 [K17451; EC 2.1.1.356]
- aebp2 (130519388): zinc finger protein AEBP2 [K17452]
- 130536853: zinc finger protein aebp2-like isoform X1 [K17452]
- auts2a (130537222): autism susceptibility gene 2 protein homolog isoform X1 [K23214]
- 130522593: BCL-6 corepressor-like isoform X1 [K23215]
- bcor (130531775): BCL-6 corepressor isoform X1 [K23215]
- 130522845: methyl-CpG-binding domain protein 5-like [K23219]
- mgaa (130512973): MAX dimerization protein MGA a isoform X1 [K23399]
- magl (130515931): MAX gene-associated protein isoform X1 [K23399]
- bcorl1 (130531118): BCL-6 corepressor-like protein 1 isoform X1 [K26199]
- fbrs (130526897): autism susceptibility gene 2 protein homolog isoform X1 [K26253]
- fbrsl1 (130526542): LOW QUALITY PROTEIN: autism susceptibility gene 2 protein [K26254]
- lcor (130527433): ligand-dependent corepressor isoform X1 [K26260]
- sfmbt2 (130519501): scm-like with four MBT domains protein 2 isoform X1 [K26269]
- sfmbt1 (130524057): scm-like with four MBT domains protein 1 [K26269]
- 130530532: methyl-CpG-binding domain protein 5-like [K26585]
